Riboflavin metabolism in Nodularia spumigena CCY9414
Subsystem of EMBL GEMs Nodularia spumigena CCY9414, a genome-scale metabolic model of Nodularia spumigena CCY9414. It holds 3 reactions and 3 genes.
The model file names no subsystems; reactions are grouped by the subsystem or pathway that their identifiers have in BiGG, VMH, KEGG or MetaCyc, so a group may be only a fragment of its pathway.

1. ACP1 FMN (ACP1_FMN), EC 3.1.3.2
   FMN + H2O => Phosphate + Riboflavin  (cytosol)
   Genes: WP_006196810.1

2. GTP cyclohydrolase II (GTPCII)
   GTP + 3 H2O => Formate + 2 H+ + Diphosphate + 2 5 Diamino 6 hydroxy 4 5 phosphoribosylamino pyrimidine  (cytosol)
   Genes: WP_006195829.1

3. Diaminohydroxyphosphoribosylaminopyrimidine deaminase (DHPPDA)
   H+ + H2O + 2 5 Diamino 6 hydroxy 4 5 phosphoribosylamino pyrimidine => 5-Amino-6-(5'-phosphoribosylamino)uracil + Ammonium  (cytosol)
   Genes: WP_006194846.1

Genes: WP_006196810.1, WP_006194846.1, WP_006195829.1